Terpenoid backbone biosynthesis - Niastella koreensis
KEGG pathway nko00900
Organism: Niastella koreensis (Prokaryotes > Bacteria > Bacteroidota > Niastella)
Projected from a reference pathway through KEGG orthologs, so not all of it need apply to this organism.
Class: Metabolism > Metabolism of terpenoids and polyketides

## C5 isoprenoid biosynthesis, non-mevalonate pathway (module M00096, complete in this genome)
1) D-Glyceraldehyde 3-phosphate + Pyruvate <=> 1-Deoxy-D-xylulose 5-phosphate. Pyruvate + D-Glyceraldehyde 3-phosphate <=> 1-Deoxy-D-xylulose 5-phosphate + CO2 (R05636, EC 2.2.1.7). Catalysed by 1-deoxy-D-xylulose-5-phosphate synthase: Niako_5699.
2) 1-Deoxy-D-xylulose 5-phosphate => 2-C-Methyl-D-erythritol 4-phosphate. 2-C-Methyl-D-erythritol 4-phosphate + NADP+ <=> 1-Deoxy-D-xylulose 5-phosphate + NADPH + H+ (R05688, EC 1.1.1.267). Catalysed by 1-deoxy-D-xylulose-5-phosphate reductoisomerase: Niako_0578.
3) 2-C-Methyl-D-erythritol 4-phosphate => 4-(Cytidine 5'-diphospho)-2-C-methyl-D-erythritol. 2-C-Methyl-D-erythritol 4-phosphate + CTP <=> 4-(Cytidine 5'-diphospho)-2-C-methyl-D-erythritol + Diphosphate (R05633, EC 2.7.7.60). Catalysed by 2-C-methyl-D-erythritol 4-phosphate cytidylyltransferase: Niako_4727.
4) 4-(Cytidine 5'-diphospho)-2-C-methyl-D-erythritol => 2-Phospho-4-(cytidine 5'-diphospho)-2-C-methyl-D-erythritol. 4-(Cytidine 5'-diphospho)-2-C-methyl-D-erythritol + ATP <=> 2-Phospho-4-(cytidine 5'-diphospho)-2-C-methyl-D-erythritol + ADP (R05634, EC 2.7.1.148). Catalysed by 4-diphosphocytidyl-2-C-methyl-D-erythritol kinase: Niako_4142.
5) 2-Phospho-4-(cytidine 5'-diphospho)-2-C-methyl-D-erythritol => 2-C-Methyl-D-erythritol 2,4-cyclodiphosphate. 2-Phospho-4-(cytidine 5'-diphospho)-2-C-methyl-D-erythritol <=> 2-C-Methyl-D-erythritol 2,4-cyclodiphosphate + CMP (R05637, EC 4.6.1.12). Catalysed by 2-C-methyl-D-erythritol 2,4-cyclodiphosphate synthase: Niako_6996.
6) 2-C-Methyl-D-erythritol 2,4-cyclodiphosphate => 1-Hydroxy-2-methyl-2-butenyl 4-diphosphate. 2-C-Methyl-D-erythritol 2,4-cyclodiphosphate + 2 Reduced ferredoxin <=> 1-Hydroxy-2-methyl-2-butenyl 4-diphosphate + H2O + 2 Oxidized ferredoxin (R08689, EC 1.17.7.1). Catalysed by (E)-4-hydroxy-3-methylbut-2-enyl-diphosphate synthase: Niako_6689. Alternatively: 1-Hydroxy-2-methyl-2-butenyl 4-diphosphate + H2O + Oxidized flavodoxin <=> 2-C-Methyl-D-erythritol 2,4-cyclodiphosphate + Reduced flavodoxin (R10859, EC 1.17.7.3). Catalysed by (E)-4-hydroxy-3-methylbut-2-enyl-diphosphate synthase: Niako_6689.
7) 1-Hydroxy-2-methyl-2-butenyl 4-diphosphate => Isopentenyl diphosphate. 1-Hydroxy-2-methyl-2-butenyl 4-diphosphate + 2 Reduced ferredoxin + 2 H+ <=> Isopentenyl diphosphate + 2 Oxidized ferredoxin + H2O (R05884, EC 1.17.7.4). Catalysed by 4-hydroxy-3-methylbut-2-en-1-yl diphosphate reductase: Niako_0312.
8) Isopentenyl diphosphate <=> Dimethylallyl diphosphate (R01123, EC 5.3.3.2). Catalysed by isopentenyl-diphosphate Delta-isomerase: Niako_6788.

## C10-C20 isoprenoid biosynthesis, bacteria (module M00364, complete in this genome)
1) Dimethylallyl diphosphate + Isopentenyl diphosphate => Geranyl diphosphate. Dimethylallyl diphosphate + Isopentenyl diphosphate <=> Diphosphate + Geranyl diphosphate (R01658, EC 2.5.1.1). Catalysed by geranylgeranyl diphosphate synthase, type II: Niako_0920.
2) Geranyl diphosphate + Isopentenyl diphosphate => trans,trans-Farnesyl diphosphate. Geranyl diphosphate + Isopentenyl diphosphate <=> Diphosphate + trans,trans-Farnesyl diphosphate (R02003, EC 2.5.1.10). Catalysed by geranylgeranyl diphosphate synthase, type II: Niako_0920.
3) trans,trans-Farnesyl diphosphate + Isopentenyl diphosphate => Geranylgeranyl diphosphate. trans,trans-Farnesyl diphosphate + Isopentenyl diphosphate <=> Diphosphate + Geranylgeranyl diphosphate (R02061, EC 2.5.1.29). Catalysed by geranylgeranyl diphosphate synthase, type II: Niako_0920.

## Further reactions
* Acetyl-CoA <=> Acetoacetyl-CoA. 2 Acetyl-CoA <=> CoA + Acetoacetyl-CoA (R00238, EC 2.3.1.9). Catalysed by acetyl-CoA C-acetyltransferase: Niako_1583.
* trans-Anhydromevalonate 5-phosphate => Isopentenyl phosphate. trans-Anhydromevalonate 5-phosphate <=> Isopentenyl phosphate + CO2 (R12895, EC 4.1.1.126). Catalysed by flavin prenyltransferase: Niako_4538.
* 1-Hydroxy-2-methyl-2-butenyl 4-diphosphate => Dimethylallyl diphosphate. Dimethylallyl diphosphate + 2 Oxidized ferredoxin + H2O <=> 1-Hydroxy-2-methyl-2-butenyl 4-diphosphate + 2 Reduced ferredoxin + 2 H+ (R08210, EC 1.17.7.4). Catalysed by 4-hydroxy-3-methylbut-2-en-1-yl diphosphate reductase: Niako_0312.
* trans,trans-Farnesyl diphosphate => di-trans,poly-cis-Undecaprenyl diphosphate. trans,trans-Farnesyl diphosphate + 8 Isopentenyl diphosphate <=> di-trans,poly-cis-Undecaprenyl diphosphate + 8 Diphosphate (R06447, EC 2.5.1.31). Catalysed by undecaprenyl diphosphate synthase: Niako_6593.
* trans,trans-Farnesyl diphosphate => all-trans-Octaprenyl diphosphate. trans,trans-Farnesyl diphosphate + 5 Isopentenyl diphosphate <=> all-trans-Octaprenyl diphosphate + 5 Diphosphate (R09248, EC 2.5.1.90). Catalysed by octaprenyl-diphosphate synthase: Niako_5114.

## Modules complete in this genome
* C10-C20 isoprenoid biosynthesis, bacteria (M00364)
* C5 isoprenoid biosynthesis, non-mevalonate pathway (M00096)
